Pathway: Fatty acid degradation - Hydrogenibacillus sp. N12
KEGG pathway hyi00071
Organism: Hydrogenibacillus sp. N12 (Prokaryotes > Bacteria > Bacilli > Hydrogenibacillus)
The steps and any description are KEGG's general ones. This genome's genes are matched to them by orthology.
Class: Metabolism > Lipid metabolism

[beta-Oxidation (module M00087, complete in this genome)]
1) Palmitoyl-CoA => trans-Hexadec-2-enoyl-CoA. Palmitoyl-CoA + FAD <=> trans-Hexadec-2-enoyl-CoA + FADH2 (R01279, EC 1.3.8.7). Catalysed by acyl-CoA dehydrogenase: K2M58_07240.
2) trans-Hexadec-2-enoyl-CoA <=> (S)-3-Hydroxyhexadecanoyl-CoA. (S)-3-Hydroxyhexadecanoyl-CoA <=> trans-Hexadec-2-enoyl-CoA + H2O (R04738, EC 4.2.1.17). Catalysed by enoyl-CoA hydratase: K2M58_06265; enoyl-CoA hydratase: K2M58_09670.
3) (S)-3-Hydroxyhexadecanoyl-CoA <=> 3-Oxopalmitoyl-CoA. (S)-3-Hydroxyhexadecanoyl-CoA + NAD+ <=> 3-Oxopalmitoyl-CoA + NADH + H+ (R04737, EC 1.1.1.35). Catalysed by 3-hydroxyacyl-CoA dehydrogenase: K2M58_10865.
4) 3-Oxopalmitoyl-CoA <=> Tetradecanoyl-CoA + Acetyl-CoA. Tetradecanoyl-CoA + Acetyl-CoA <=> CoA + 3-Oxopalmitoyl-CoA (R03991, EC 2.3.1.16). Catalysed by acetyl-CoA acyltransferase: K2M58_10860.
5) Tetradecanoyl-CoA => trans-Tetradec-2-enoyl-CoA. Tetradecanoyl-CoA + FAD <=> trans-Tetradec-2-enoyl-CoA + FADH2 (R03990, EC 1.3.8.7). Catalysed by acyl-CoA dehydrogenase: K2M58_07240.
6) trans-Tetradec-2-enoyl-CoA <=> (S)-3-Hydroxytetradecanoyl-CoA. (S)-3-Hydroxytetradecanoyl-CoA <=> trans-Tetradec-2-enoyl-CoA + H2O (R04740, EC 4.2.1.17). Catalysed by enoyl-CoA hydratase: K2M58_06265; enoyl-CoA hydratase: K2M58_09670.
7) (S)-3-Hydroxytetradecanoyl-CoA <=> 3-Oxotetradecanoyl-CoA. (S)-3-Hydroxytetradecanoyl-CoA + NAD+ <=> 3-Oxotetradecanoyl-CoA + NADH (R04739, EC 1.1.1.35). Catalysed by 3-hydroxyacyl-CoA dehydrogenase: K2M58_10865.
8) 3-Oxotetradecanoyl-CoA <=> Lauroyl-CoA + Acetyl-CoA. Lauroyl-CoA + Acetyl-CoA <=> CoA + 3-Oxotetradecanoyl-CoA (R03858, EC 2.3.1.16). Catalysed by acetyl-CoA acyltransferase: K2M58_10860.
9) Lauroyl-CoA => 2-trans-Dodecenoyl-CoA. Lauroyl-CoA + FAD <=> 2-trans-Dodecenoyl-CoA + FADH2 (R03857, EC 1.3.8.7). Catalysed by acyl-CoA dehydrogenase: K2M58_07240.
10) 2-trans-Dodecenoyl-CoA <=> (S)-3-Hydroxydodecanoyl-CoA. (S)-3-Hydroxydodecanoyl-CoA <=> 2-trans-Dodecenoyl-CoA + H2O (R04170, EC 4.2.1.17). Catalysed by enoyl-CoA hydratase: K2M58_06265; enoyl-CoA hydratase: K2M58_09670.
11) (S)-3-Hydroxydodecanoyl-CoA <=> 3-Oxododecanoyl-CoA. (S)-3-Hydroxydodecanoyl-CoA + NAD+ <=> 3-Oxododecanoyl-CoA + NADH + H+ (R04741, EC 1.1.1.35). Catalysed by 3-hydroxyacyl-CoA dehydrogenase: K2M58_10865.
12) 3-Oxododecanoyl-CoA <=> Decanoyl-CoA + Acetyl-CoA. Decanoyl-CoA + Acetyl-CoA <=> CoA + 3-Oxododecanoyl-CoA (R04742, EC 2.3.1.16). Catalysed by acetyl-CoA acyltransferase: K2M58_10860.
13) Decanoyl-CoA => trans-Dec-2-enoyl-CoA. Decanoyl-CoA + FAD <=> trans-Dec-2-enoyl-CoA + FADH2 (R04754, EC 1.3.8.7). Catalysed by acyl-CoA dehydrogenase: K2M58_07240.
14) trans-Dec-2-enoyl-CoA <=> (S)-Hydroxydecanoyl-CoA. (S)-Hydroxydecanoyl-CoA <=> trans-Dec-2-enoyl-CoA + H2O (R04744, EC 4.2.1.17). Catalysed by enoyl-CoA hydratase: K2M58_06265; enoyl-CoA hydratase: K2M58_09670.
15) (S)-Hydroxydecanoyl-CoA <=> 3-Oxodecanoyl-CoA. (S)-Hydroxydecanoyl-CoA + NAD+ <=> 3-Oxodecanoyl-CoA + NADH + H+ (R04743, EC 1.1.1.35). Catalysed by 3-hydroxyacyl-CoA dehydrogenase: K2M58_10865.
16) 3-Oxodecanoyl-CoA <=> Octanoyl-CoA + Acetyl-CoA. Octanoyl-CoA + Acetyl-CoA <=> CoA + 3-Oxodecanoyl-CoA (R03778, EC 2.3.1.16). Catalysed by acetyl-CoA acyltransferase: K2M58_10860.
17) Octanoyl-CoA => trans-Oct-2-enoyl-CoA. Octanoyl-CoA + FAD <=> trans-Oct-2-enoyl-CoA + FADH2 (R03777, EC 1.3.8.7). Catalysed by acyl-CoA dehydrogenase: K2M58_07240.
18) trans-Oct-2-enoyl-CoA <=> (S)-3-Hydroxyoctanoyl-CoA. (S)-3-Hydroxyoctanoyl-CoA <=> trans-Oct-2-enoyl-CoA + H2O (R04746, EC 4.2.1.17). Catalysed by enoyl-CoA hydratase: K2M58_06265; enoyl-CoA hydratase: K2M58_09670.
19) (S)-3-Hydroxyoctanoyl-CoA <=> 3-Oxooctanoyl-CoA. (S)-3-Hydroxyoctanoyl-CoA + NAD+ <=> 3-Oxooctanoyl-CoA + NADH + H+ (R04745, EC 1.1.1.35). Catalysed by 3-hydroxyacyl-CoA dehydrogenase: K2M58_10865.
20) 3-Oxooctanoyl-CoA <=> Hexanoyl-CoA + Acetyl-CoA. Hexanoyl-CoA + Acetyl-CoA <=> CoA + 3-Oxooctanoyl-CoA (R04747, EC 2.3.1.16). Catalysed by acetyl-CoA acyltransferase: K2M58_10860.
21) Hexanoyl-CoA => trans-Hex-2-enoyl-CoA. Hexanoyl-CoA + FAD <=> trans-Hex-2-enoyl-CoA + FADH2 (R04751, EC 1.3.8.7). Catalysed by acyl-CoA dehydrogenase: K2M58_07240.
22) trans-Hex-2-enoyl-CoA <=> (S)-Hydroxyhexanoyl-CoA. (S)-Hydroxyhexanoyl-CoA <=> trans-Hex-2-enoyl-CoA + H2O (R04749, EC 4.2.1.17). Catalysed by enoyl-CoA hydratase: K2M58_06265.
23) (S)-Hydroxyhexanoyl-CoA <=> 3-Oxohexanoyl-CoA. (S)-Hydroxyhexanoyl-CoA + NAD+ <=> 3-Oxohexanoyl-CoA + NADH + H+ (R04748, EC 1.1.1.35). Catalysed by 3-hydroxyacyl-CoA dehydrogenase: K2M58_10865.
24) 3-Oxohexanoyl-CoA <=> Butanoyl-CoA + Acetyl-CoA. Acetyl-CoA + Butanoyl-CoA <=> CoA + 3-Oxohexanoyl-CoA (R01177, EC 2.3.1.16, 2.3.1.9). Catalysed by acetyl-CoA C-acetyltransferase: K2M58_07190, K2M58_12205; acetyl-CoA acyltransferase: K2M58_10860.
25) Butanoyl-CoA => Crotonoyl-CoA. Butanoyl-CoA + FAD <=> FADH2 + Crotonoyl-CoA (R01175, EC 1.3.8.7). Catalysed by acyl-CoA dehydrogenase: K2M58_07240.
26) Crotonoyl-CoA <=> (S)-3-Hydroxybutanoyl-CoA. (S)-3-Hydroxybutanoyl-CoA <=> Crotonoyl-CoA + H2O (R03026, EC 4.2.1.17). Catalysed by enoyl-CoA hydratase: K2M58_06265; enoyl-CoA hydratase: K2M58_09670.
27) (S)-3-Hydroxybutanoyl-CoA <=> Acetoacetyl-CoA. (S)-3-Hydroxybutanoyl-CoA + NAD+ <=> Acetoacetyl-CoA + NADH + H+ (R01975, EC 1.1.1.35). Catalysed by 3-hydroxyacyl-CoA dehydrogenase: K2M58_10865.
28) Acetoacetyl-CoA <=> Acetyl-CoA. 2 Acetyl-CoA <=> CoA + Acetoacetyl-CoA (R00238, EC 2.3.1.16, 2.3.1.9). Catalysed by acetyl-CoA C-acetyltransferase: K2M58_07190, K2M58_12205; acetyl-CoA acyltransferase: K2M58_10860.

[Further reactions]
Hexadecanoic acid <=> Palmitoyl-CoA. ATP + Hexadecanoic acid + CoA <=> AMP + Palmitoyl-CoA + Diphosphate (R01280, EC 6.2.1.3). Catalysed by long-chain-fatty-acid---CoA ligase: K2M58_08805.
Primary alcohol <=> Aldehyde. Primary alcohol + NAD+ <=> Aldehyde + NADH + H+ (R00623, EC 1.1.1.1). Catalysed by alcohol dehydrogenase, propanol-preferring: K2M58_04670.
Aldehyde <=> Fatty acid. Aldehyde + NAD+ + H2O <=> Fatty acid + NADH + H+ (R00631, EC 1.2.1.3). Catalysed by aldehyde dehydrogenase (NAD+): K2M58_06285.

[Modules complete in this genome]
beta-Oxidation, acyl-CoA synthesis (M00086)
beta-Oxidation (M00087)
